Organism: Umbelopsis vinacea. Proteins placed by automatic annotation (unreviewed entries).

Sub-pathway: D-glucuronate from myo-inositol
Step 1 of 1: inositol oxygenase (EC 1.13.99.1). Genes: INT44_006540 (A0A8H7UFG4)
  myo-inositol + O2 = D-glucuronate + H2O + H(+) [RHEA:23696]

Pathway: myo-inositol degradation into D-glucuronate (polyol metabolism) in Umbelopsis vinacea.
